Ectoine biosynthesis in Nocardia puris

Class: Amine and polyamine biosynthesis. Proteins placed by automatic annotation (unreviewed entries).

Sub-pathway: L-ectoine from L-aspartate 4-semialdehyde
Step 1 of 3: diaminobutyrate--2-oxoglutarate transaminase (EC 2.6.1.76). Genes: DFR74_12239 (A0A366CZ37), DFR74_102493 (A0A366DVF3)
  L-2,4-diaminobutanoate + 2-oxoglutarate = L-aspartate 4-semialdehyde + L-glutamate [RHEA:11160]
Step 2 of 3: diaminobutyrate acetyltransferase (EC 2.3.1.178). Genes: ectA (DFR74_102492, A0A366DVG3)
  L-2,4-diaminobutanoate + acetyl-CoA = (2S)-4-acetamido-2-aminobutanoate + CoA + H(+) [RHEA:16901]
Step 3 of 3: ectoine synthase (EC 4.2.1.108). Genes: ectC (DFR74_102494, A0A366DXR4)
  (2S)-4-acetamido-2-aminobutanoate = L-ectoine + H2O [RHEA:17281]
